Organism: Cordyceps fumosorosea ARSEF 2679. Proteins placed by automatic annotation (unreviewed entries).

Sub-pathway: (R)-mevalonate from acetyl-CoA
Step 3 of 3: hydroxymethylglutaryl-CoA reductase (NADPH) (EC 1.1.1.34). Genes: ISF_02103 (A0A162JNN4)
  (R)-mevalonate + 2 NADP(+) + CoA = (3S)-3-hydroxy-3-methylglutaryl-CoA + 2 NADPH + 2 H(+) [RHEA:15989]

Pathway: (R)-mevalonate biosynthesis (metabolic intermediate biosynthesis) in Cordyceps fumosorosea ARSEF 2679.
